Type VII secretion system in Hydrogenophaga PBC

Genome GCF_000263795.2 (Betaproteobacteria); 1 of 11 orthologous groups present.

- EccA, AAA family ATPase, includes type VII secretion system ATPase EccA (COG1223): Q5W_RS14185 (WP_035622097.1, 390 aa), Q5W_RS19675 (WP_003050256.1, 304 aa)
Not found in this genome: EccB (COG6049), EccC (COG6062), EccE (COG6050), EspE (COG6052), EspF (COG6053), EspG (COG6054), EspH (COG6055), EspJ (COG6056), EspK (COG6057), EssA (COG6051)
